MapMan bin: Phytohormones > brassinosteroid > perception and signal transduction
Species: Ostreococcus lucimarinus
Database: MapMan bin assignment (Mercator4 X4, Ensembl Plants 39)
Identifier: 11.3.2
Parent bin: Phytohormones > brassinosteroid
Child terms with annotated genes: Phytohormones > brassinosteroid > perception and signal transduction > receptor complex (2); Phytohormones > brassinosteroid > perception and signal transduction > protein phosphatase (BSU) (1); Phytohormones > brassinosteroid > perception and signal transduction > GSK3-type protein kinase (BIN2) (1)

Phytohormones > brassinosteroid > perception and signal transduction > receptor complex (2):
OSTLU_38393, OSTLU_29865

Phytohormones > brassinosteroid > perception and signal transduction > protein phosphatase (BSU) (1):
OSTLU_200

Phytohormones > brassinosteroid > perception and signal transduction > GSK3-type protein kinase (BIN2) (1):
OSTLU_49296
